MapMan bin: Redox homeostasis > thiol-based redox regulation
Species: Acer truncatum
Database: MapMan bin assignment (PLAZA 5.0)
Identifier: 10.4
Parent bin: Redox homeostasis
Child terms with annotated genes: Redox homeostasis > thiol-based redox regulation > thioredoxin reductase activities (4); Redox homeostasis > thiol-based redox regulation > peroxiredoxin activities (6); Redox homeostasis > thiol-based redox regulation > thioredoxin activities (24); Redox homeostasis > thiol-based redox regulation > methionine sulfoxide reductase activities (10)

Redox homeostasis > thiol-based redox regulation > thioredoxin reductase activities (4):
- Atru.chr11.6
- Atru.chr3.1928
- Atru.chr1.1126
- Atru.chr3.60

Redox homeostasis > thiol-based redox regulation > peroxiredoxin activities (6):
Atru.chr4.2534, Atru.chr7.1377, Atru.chr8.1389, Atru.chr7.1756, Atru.chr8.1647, Atru.chr4.3125

Redox homeostasis > thiol-based redox regulation > thioredoxin activities (24):
- Atru.chr13.386
- Atru.chr13.227
- Atru.chr11.1152
- Atru.chr7.1820
- Atru.chr7.2698
- Atru.chr12.828
- Atru.chr2.3193
- Atru.chr12.1750
- Atru.chr13.2085
- Atru.chr8.1147
- Atru.chr12.186
- Atru.chr11.1873
- Atru.chr11.1872
- Atru.chr8.82
- Atru.chr11.1875
- Atru.chr13.215
- Atru.chr9.1666
- Atru.chr12.1257
- Atru.chr13.387
- Atru.chr8.2480
- Atru.chr10.414
- Atru.chr3.741
- Atru.chr2.1269
- Atru.chr11.1874

Redox homeostasis > thiol-based redox regulation > methionine sulfoxide reductase activities (10):
Atru.chr9.1802 Atru.chr9.1781 Atru.chr2.1823 Atru.chr6.1382 Atru.chr9.969 Atru.chr3.786 Atru.chr4.2701 Atru.chr9.1798 Atru.chr1.927 Atru.chr9.1783
